One subsystem of EMBL GEMs Desulfovibrio frigidus DSM 17176, a genome-scale metabolic model of Desulfovibrio frigidus DSM 17176: 29 reactions and 9 genes.
The model file names no subsystems; reactions are grouped by the subsystem or pathway that their identifiers have in BiGG, VMH, KEGG or MetaCyc, so a group may be only a fragment of its pathway.

1. Acyl-CoA dehydrogenase (tetradecanoyl-CoA), EC 1.3.99.3
   FAD + Tetradecanoyl-CoA (n-C14:0CoA) ⇌ FADH2 + Trans-Tetradec-2-enoyl-CoA  (cytosol)

2. 3-cis-2-trans-enoyl-CoA isomerase, EC 5.3.3.8
   Tetradecenoyl-CoA (n-C14:1CoA) ⇌ Trans-Tetradec-2-enoyl-CoA  (cytosol)
   Genes: WP_084154027.1

3. 3-hydroxyacyl-CoA dehydratase (3-hydroxytetradecanoyl-CoA), EC 4.2.1.74
   (S)-3-Hydroxytetradecanoyl-CoA ⇌ H2O + Trans-Tetradec-2-enoyl-CoA  (cytosol)

4. 3-cis-2-trans-enoyl-CoA isomerase, EC 5.3.3.8
   Hexadecenoyl-CoA (n-C16:1CoA) ⇌ Trans-Hexadec-2-enoyl-CoA  (cytosol)
   Genes: WP_084154027.1

5. 3-cis-2-trans-enoyl-CoA isomerase, EC 5.3.3.8
   Octadecenoyl-CoA (n-C18:1CoA) ⇌ Trans-Octadec-2-enoyl-CoA  (cytosol)
   Genes: WP_084154027.1

6. 3-hydroxyacyl-CoA dehydratase (3-hydroxyoctadecanoyl-CoA), EC 4.2.1.134
   (S)-3-Hydroxyoctadecanoyl-CoA ⇌ H2O + Trans-Octadec-2-enoyl-CoA  (cytosol)

7. 3-hydroxyacyl-CoA dehydrogenase (3-oxotetradecanoyl-CoA), EC 1.1.1.35
   (S)-3-Hydroxytetradecanoyl-CoA + NAD+ → 3-Oxotetradecanoyl-CoA + H+ + NADH  (cytosol)
   Genes: WP_084154027.1

8. 3-hydroxyacyl-CoA dehydrogenase (3-oxooctadecanoyl-CoA), EC 1.1.1.35
   (S)-3-Hydroxyoctadecanoyl-CoA + NAD+ → 3-Oxooctadecanoyl-CoA + H+ + NADH  (cytosol)
   Genes: WP_084154027.1

9. Acetyl-CoA acyltransferase (hexadecanoyl-CoA), (r)
   3-Oxooctadecanoyl-CoA + CoA ⇌ Acetyl-CoA + Palmitoyl-CoA (n-C16:0CoA)  (cytosol)

10. Acetyl-CoA C-acyltransferase (butanoyl-CoA) (r), EC 2.3.1.9
   Acetyl-CoA + Butanoyl-CoA ⇌ 3-Oxohexanoyl-CoA + CoA  (cytosol)

11. 3-hydroxyacyl-CoA dehydrogenase (3-oxohexanoyl-CoA), EC 1.1.1.35
   3-Oxohexanoyl-CoA + H+ + NADH ⇌ (S)-3-Hydroxyhexanoyl-CoA + NAD+  (cytosol)

12. 3-hydroxyacyl-CoA dehydrogenase (3-oxohexanoyl-CoA), EC 1.1.1.35
   (S)-3-Hydroxyhexanoyl-CoA + NAD+ → 3-Oxohexanoyl-CoA + H+ + NADH  (cytosol)
   Genes: WP_084154027.1

13. Acetyl-CoA carboxylase, EC 6.4.1.2
   Acetyl-CoA + ATP + Bicarbonate → ADP + H+ + Malonyl-CoA + Phosphate  (cytosol)

14. Malonyl-CoA-ACP transacylase, EC 2.3.1.86
   Acyl carrier protein + Malonyl-CoA ⇌ CoA + Malonyl-[acyl-carrier protein]  (cytosol)
   Genes: WP_031482420.1 or (WP_031480837.1 and WP_031482420.1)

15. Beta-ketoacyl-ACP synthase, EC 2.3.1.86
   Acetyl-ACP + H+ + Malonyl-[acyl-carrier protein] → Acyl carrier protein + Acetoacetyl-ACP + CO2  (cytosol)
   Genes: WP_031480833.1 or WP_031480839.1 or WP_031482539.1 or (WP_031480839.1 and WP_031482506.1)

16. Acetyl-CoA ACP transacylase, EC 2.3.1.86
   Acyl carrier protein + Acetyl-CoA ⇌ Acetyl-ACP + CoA  (cytosol)
   Genes: WP_031480833.1 or WP_031480839.1 or WP_031482506.1 or WP_031482539.1 or WP_084154220.1 or (WP_031480833.1 and WP_031480837.1) or (WP_031480837.1 and WP_084154220.1)

17. Beta-ketoacyl-ACP synthase (2), EC 2.3.1.180
   Acetyl-CoA + H+ + Malonyl-[acyl-carrier protein] → Acetoacetyl-ACP + CO2 + CoA  (cytosol)
   Genes: WP_031480833.1 or WP_031480839.1 or WP_031482539.1 or WP_084154220.1 or (WP_031480839.1 and WP_031482506.1)

18. 3-hydroxy-myristoyl-ACP synthesis
   Dodecanoyl-ACP (n-C12:0ACP) + 2 H+ + Malonyl-[acyl-carrier protein] + NADPH → (R)-3-Hydroxytetradecanoyl-[acyl-carrier protein] + Acyl carrier protein + CO2 + NADP+  (cytosol)
   Genes: WP_031480835.1 and WP_031480839.1 and WP_031482506.1

19. Malonyl-ACP decarboxylase, EC 4.1.1.87
   H+ + Malonyl-[acyl-carrier protein] → Acetyl-ACP + CO2  (cytosol)
   Genes: WP_031480833.1 or WP_031480839.1 or WP_031482539.1

20. 3-hydroxyacyl-CoA dehydrogenase (acetoacetyl-CoA), EC 1.1.1.35
   Acetoacetyl-CoA + H+ + NADH ⇌ (S)-3-Hydroxybutanoyl-CoA + NAD+  (cytosol)

21. 3-hydroxyacyl-CoA dehydrogenase (acetoacetyl-CoA), EC 1.1.1.35
   (S)-3-Hydroxybutanoyl-CoA + NAD+ → Acetoacetyl-CoA + H+ + NADH  (cytosol)
   Genes: WP_084154027.1

22. 3-hydroxyacyl-CoA dehydrogenase (3-oxooctanoyl-CoA), EC 1.1.1.35
   3-Oxooctanoyl-CoA + H+ + NADH ⇌ (S)-3-Hydroxyoctanoyl-CoA + NAD+  (cytosol)

23. 3-hydroxyacyl-CoA dehydrogenase (3-oxooctanoyl-CoA), EC 1.1.1.35
   (S)-3-Hydroxyoctanoyl-CoA + NAD+ → 3-Oxooctanoyl-CoA + H+ + NADH  (cytosol)
   Genes: WP_084154027.1

24. 3-hydroxyacyl-CoA dehydrogenase (3-oxodecanoyl-CoA), EC 1.1.1.35
   3-Oxodecanoyl-CoA + H+ + NADH ⇌ (S)-3-Hydroxydecanoyl-CoA + NAD+  (cytosol)

25. 3-hydroxyacyl-CoA dehydrogenase (3-oxodecanoyl-CoA), EC 1.1.1.35
   (S)-3-Hydroxydecanoyl-CoA + NAD+ → 3-Oxodecanoyl-CoA + H+ + NADH  (cytosol)
   Genes: WP_084154027.1

26. 3-hydroxyacyl-CoA dehydrogenase (3-oxododecanoyl-CoA), EC 1.1.1.35
   3-Oxododecanoyl-CoA + H+ + NADH ⇌ (S)-3-Hydroxydodecanoyl-CoA + NAD+  (cytosol)

27. 3-hydroxyacyl-CoA dehydrogenase (3-oxododecanoyl-CoA), EC 1.1.1.35
   (S)-3-Hydroxydodecanoyl-CoA + NAD+ → 3-Oxododecanoyl-CoA + H+ + NADH  (cytosol)
   Genes: WP_084154027.1

28. 3-hydroxyacyl-CoA dehydrogenase (3-oxohexadecanoyl-CoA), EC 1.1.1.35
   3-Oxohexadecanoyl-CoA + H+ + NADH ⇌ (S)-3-Hydroxyhexadecanoyl-CoA + NAD+  (cytosol)

29. 3-hydroxyacyl-CoA dehydrogenase (3-oxohexadecanoyl-CoA), EC 1.1.1.35
   (S)-3-Hydroxyhexadecanoyl-CoA + NAD+ → 3-Oxohexadecanoyl-CoA + H+ + NADH  (cytosol)
   Genes: WP_084154027.1

Subsystem: Membrane Lipid Metabolism